Pathway: Porphyrin metabolism - Candidatus Njordibacter sp. Uisw_002
KEGG pathway njo00860
Organism: Candidatus Njordibacter sp. Uisw_002 (Prokaryotes > Bacteria > other Gammaproteobacteria > Njordibacter)
Genes are placed on KEGG's reference pathway by orthology. The organism may not use every step.
Only part of this genome's gene assignments is listed here.
Class: Metabolism > Metabolism of cofactors and vitamins

Porphyrins are a group of chemical compounds with the backbone ring structure consisting of four linked pyrrole units. Metal complexes of porphyrins, as well as those of corrinoids with the one-carbon shorter ring structure, play important biological roles. They include iron-containing heme, magnesium-containing chlorophyll, nickel-containing coenzyme F430 and cobalt-containing cobamide (such as vitamin B12 coenzyme) as shown in this map.

Heme biosynthesis, plants and bacteria, glutamate => heme (module M00121, complete in this genome)
1. L-Glutamate => L-Glutamyl-tRNA(Glu). tRNA(Glu) + L-Glutamate + ATP <=> L-Glutamyl-tRNA(Glu) + Diphosphate + AMP (R05578, EC 6.1.1.17). Catalysed by glutamyl-tRNA synthetase: gltX (ABXT42_07700).
2. L-Glutamyl-tRNA(Glu) => (S)-4-Amino-5-oxopentanoate. L-Glutamyl-tRNA(Glu) + NADPH + H+ <=> (S)-4-Amino-5-oxopentanoate + tRNA(Glu) + NADP+ (R04109, EC 1.2.1.70). Catalysed by glutamyl-tRNA reductase: hemA (ABXT42_02545).
3. (S)-4-Amino-5-oxopentanoate => 5-Aminolevulinate. 5-Aminolevulinate <=> (S)-4-Amino-5-oxopentanoate (R02272, EC 5.4.3.8). Catalysed by glutamate-1-semialdehyde 2,1-aminomutase: hemL (ABXT42_01475).
4. 5-Aminolevulinate => Porphobilinogen. 2 5-Aminolevulinate <=> Porphobilinogen + 2 H2O (R00036, EC 4.2.1.24). Catalysed by porphobilinogen synthase: hemB (ABXT42_11465).
5. Porphobilinogen => Hydroxymethylbilane. 4 Porphobilinogen + H2O <=> Hydroxymethylbilane + 4 Ammonia (R00084, EC 2.5.1.61). Catalysed by hydroxymethylbilane synthase: hemC (ABXT42_00530).
6. Hydroxymethylbilane => Uroporphyrinogen III. Hydroxymethylbilane <=> Uroporphyrinogen III + H2O (R03165, EC 4.2.1.75). Catalysed by uroporphyrinogen-III synthase: ABXT42_00535.
7. Uroporphyrinogen III => Coproporphyrinogen III. Uroporphyrinogen III <=> Coproporphyrinogen III + 4 CO2 (R03197, EC 4.1.1.37). Catalysed by uroporphyrinogen decarboxylase: hemE (ABXT42_00480).
8. Coproporphyrinogen III => Protoporphyrinogen IX. Coproporphyrinogen III + Oxygen <=> Protoporphyrinogen IX + 2 CO2 + 2 H2O (R03220, EC 1.3.3.3). Catalysed by coproporphyrinogen III oxidase: hemF (ABXT42_00080).
9. Protoporphyrinogen IX => Protoporphyrin. Protoporphyrinogen IX + 3 Oxygen <=> Protoporphyrin + 3 Hydrogen peroxide (R03222, EC 1.3.3.4). Catalysed by protoporphyrinogen/coproporphyrinogen III oxidase: hemG (ABXT42_10405).
10. Protoporphyrin => Heme. Protoporphyrin + Fe2+ <=> Heme + 2 H+ (R00310, EC 4.98.1.1). Catalysed by protoporphyrin/coproporphyrin ferrochelatase: hemH (ABXT42_06890).

Cobalamin biosynthesis, cobyrinate a,c-diamide => cobalamin (module M00122, complete in this genome)
1. Cob(II)yrinate a,c diamide => Adenosyl cobyrinate a,c diamide. 2 ATP + 2 Cob(II)yrinate a,c diamide + [Reduced NADPH---hemoprotein reductase] <=> 2 Triphosphate + 2 Adenosyl cobyrinate a,c diamide + [Oxidized NADPH---hemoprotein reductase] (R12184, EC 2.5.1.17). Catalysed by cob(I)alamin adenosyltransferase: cobO (ABXT42_09790), cobO (ABXT42_11150).
2. Adenosyl cobyrinate a,c diamide => Adenosyl cobyrinate hexaamide. Adenosyl cobyrinate a,c diamide + 4 L-Glutamine + 4 ATP + 4 H2O <=> Adenosyl cobyrinate hexaamide + 4 L-Glutamate + 4 Orthophosphate + 4 ADP (R05225, EC 6.3.5.10). Catalysed by adenosylcobyric acid synthase: ABXT42_11225.
3. Adenosyl cobyrinate hexaamide => Adenosyl cobinamide. ATP + Adenosyl cobyrinate hexaamide + (R)-1-Aminopropan-2-ol <=> ADP + Orthophosphate + Adenosyl cobinamide (R07302, EC 6.3.1.10). Catalysed by adenosylcobinamide-phosphate synthase: cbiB (ABXT42_11230).
4. Adenosyl cobinamide => Adenosyl cobinamide phosphate. Adenosyl cobinamide + ATP <=> Adenosyl cobinamide phosphate + ADP (R05221, EC 2.7.1.156). Catalysed by adenosylcobinamide kinase / adenosylcobinamide-phosphate guanylyltransferase: cobU (ABXT42_09785). Alternatively: Adenosyl cobinamide + GTP <=> Adenosyl cobinamide phosphate + GDP (R06558, EC 2.7.1.156). Catalysed by adenosylcobinamide kinase / adenosylcobinamide-phosphate guanylyltransferase: cobU.
Alternative to steps 3-4: Adenosyl cobyrinate hexaamide => Adenosyl cobinamide phosphate. Adenosyl cobyrinate hexaamide + D-1-Aminopropan-2-ol O-phosphate + ATP <=> Adenosyl cobinamide phosphate + ADP + Orthophosphate (R06529, EC 6.3.1.10). Catalysed by adenosylcobinamide-phosphate synthase: cbiB.
5. Adenosyl cobinamide phosphate => Adenosine-GDP-cobinamide. Adenosyl cobinamide phosphate + GTP <=> Adenosine-GDP-cobinamide + Diphosphate (R05222, EC 2.7.7.62). Catalysed by adenosylcobinamide kinase / adenosylcobinamide-phosphate guanylyltransferase: cobU.
6. New starting compound: Dimethylbenzimidazole => N1-(5-Phospho-alpha-D-ribosyl)-5,6-dimethylbenzimidazole. Nicotinate D-ribonucleotide + Dimethylbenzimidazole <=> Nicotinate + N1-(5-Phospho-alpha-D-ribosyl)-5,6-dimethylbenzimidazole + H+ (R04148, EC 2.4.2.21). Catalysed by nicotinate-nucleotide--dimethylbenzimidazole phosphoribosyltransferase: cobT (ABXT42_09780).
7. N1-(5-Phospho-alpha-D-ribosyl)-5,6-dimethylbenzimidazole => alpha-Ribazole. N1-(5-Phospho-alpha-D-ribosyl)-5,6-dimethylbenzimidazole + H2O <=> alpha-Ribazole + Orthophosphate (R04594, EC 3.1.3.73). Catalysed by alpha-ribazole phosphatase: ABXT42_09775.
8. Adenosine-GDP-cobinamide + alpha-Ribazole => Cobamide coenzyme. Cobamide coenzyme + GMP <=> Adenosine-GDP-cobinamide + alpha-Ribazole (R05223, EC 2.7.8.26). Catalysed by adenosylcobinamide-GDP ribazoletransferase: cobS (ABXT42_09770).

Siroheme biosynthesis, glutamyl-tRNA => siroheme (module M00846, complete in this genome)
1. L-Glutamyl-tRNA(Glu) => (S)-4-Amino-5-oxopentanoate. Reaction R04109 (hemA), as in step 2 of module M00121.
2. (S)-4-Amino-5-oxopentanoate => 5-Aminolevulinate. Reaction R02272 (hemL), as in step 3 of module M00121.
3. 5-Aminolevulinate => Porphobilinogen. Reaction R00036 (hemB), as in step 4 of module M00121.
4. Porphobilinogen => Hydroxymethylbilane. Reaction R00084 (hemC), as in step 5 of module M00121.
5. Hydroxymethylbilane => Uroporphyrinogen III. Reaction R03165 (ABXT42_00535), as in step 6 of module M00121.
6. Uroporphyrinogen III => Precorrin 2. 2 S-Adenosyl-L-methionine + Uroporphyrinogen III <=> 2 S-Adenosyl-L-homocysteine + Precorrin 2 (R03194, EC 2.1.1.107). Catalysed by uroporphyrin-III C-methyltransferase / precorrin-2 dehydrogenase / sirohydrochlorin ferrochelatase: cysG (ABXT42_11240); uroporphyrin-III C-methyltransferase: ABXT42_00540.
7. Precorrin 2 => Sirohydrochlorin. Precorrin 2 + NAD+ <=> Sirohydrochlorin + NADH + H+ (R03947, EC 1.3.1.76). Catalysed by uroporphyrin-III C-methyltransferase / precorrin-2 dehydrogenase / sirohydrochlorin ferrochelatase: cysG.
8. Sirohydrochlorin => Siroheme. Siroheme + 2 H+ <=> Fe2+ + Sirohydrochlorin (R02864, EC 4.99.1.4). Catalysed by uroporphyrin-III C-methyltransferase / precorrin-2 dehydrogenase / sirohydrochlorin ferrochelatase: cysG.

Cobalamin biosynthesis, anaerobic, uroporphyrinogen III => sirohydrochlorin => cobyrinate a,c-diamide (module M00924, partly present)
1. Uroporphyrinogen III => Precorrin 2. Reaction R03194 (cysG, ABXT42_00540), as in step 6 of module M00846.
2. Precorrin 2 => Sirohydrochlorin. Reaction R03947 (cysG), as in step 7 of module M00846.
3. Sirohydrochlorin => Cobalt-sirohydrochlorin. Sirohydrochlorin + Cobalt ion <=> Cobalt-sirohydrochlorin + 2 H+ (R05807, EC 4.99.1.3). Catalysed by sirohydrochlorin cobaltochelatase: ABXT42_02895.
4. Cobalt-sirohydrochlorin => Cobalt-factor III. Cobalt-sirohydrochlorin + S-Adenosyl-L-methionine <=> Cobalt-factor III + S-Adenosyl-L-homocysteine (R05808, EC 2.1.1.151). Catalysed by precorrin-2/cobalt-factor-2 C20-methyltransferase: cobI (ABXT42_11180).
5. Cobalt-factor III => Cobalt-precorrin 4. Reaction R11580.
6. Cobalt-precorrin 4 => Cobalt-precorrin 5A. Cobalt-precorrin 4 + S-Adenosyl-L-methionine <=> Cobalt-precorrin 5A + S-Adenosyl-L-homocysteine (R05810, EC 2.1.1.271). Catalysed by precorrin-4/cobalt-precorrin-4 C11-methyltransferase: cobM (ABXT42_11195).
7. Cobalt-precorrin 5A => Cobalt-precorrin 5B. Cobalt-precorrin 5A + H2O <=> Cobalt-precorrin 5B + Acetaldehyde (R07772, EC 3.7.1.12). Catalysed by cobalt-precorrin 5A hydrolase: ABXT42_11185.
8. Cobalt-precorrin 5B => Cobalt-precorrin 6. Cobalt-precorrin 5B + S-Adenosyl-L-methionine <=> Cobalt-precorrin 6 + S-Adenosyl-L-homocysteine (R07773, EC 2.1.1.195). Catalysed by cobalt-precorrin-5B (C1)-methyltransferase: ABXT42_11160.
9. Cobalt-precorrin 6 => Cobalt-dihydro-precorrin 6. Cobalt-precorrin 6 + NADH + H+ <=> Cobalt-dihydro-precorrin 6 + NAD+ (R05812, EC 1.3.1.106). Catalysed by precorrin-6A/cobalt-precorrin-6A reductase: ABXT42_11165.
10. Cobalt-dihydro-precorrin 6 => Cobalt-precorrin 7. Cobalt-dihydro-precorrin 6 + S-Adenosyl-L-methionine <=> Cobalt-precorrin 7 + S-Adenosyl-L-homocysteine + CO2 (R07774, EC 2.1.1.196). Catalysed by precorrin-6B C5,15-methyltransferase / cobalt-precorrin-6B C5,C15-methyltransferase: cbiE (ABXT42_11175).
11. Cobalt-precorrin 7 => Cobalt-precorrin 8. Cobalt-precorrin 7 + S-Adenosyl-L-methionine <=> Cobalt-precorrin 8 + S-Adenosyl-L-homocysteine (R07775, EC 2.1.1.289). Catalysed by precorrin-6B C5,15-methyltransferase / cobalt-precorrin-6B C5,C15-methyltransferase: cbiE.
12. Cobalt-precorrin 8 <=> Cobyrinate (R05814, EC 5.4.99.60). Catalysed by precorrin-8X/cobalt-precorrin-8 methylmutase: ABXT42_11170.
13. Cobyrinate => Cob(II)yrinate a,c diamide. Cobyrinate + 2 L-Glutamine + 2 ATP + 2 H2O <=> Cob(II)yrinate a,c diamide + 2 L-Glutamate + 2 ADP + 2 Orthophosphate (R05815, EC 6.3.5.11). Catalysed by cobyrinic acid a,c-diamide synthase: ABXT42_11155.

Heme biosynthesis, bacteria, glutamyl-tRNA => coproporphyrin III => heme (module M00926, partly present)
1. L-Glutamyl-tRNA(Glu) => (S)-4-Amino-5-oxopentanoate. Reaction R04109 (hemA), as in step 2 of module M00121.
2. (S)-4-Amino-5-oxopentanoate => 5-Aminolevulinate. Reaction R02272 (hemL), as in step 3 of module M00121.
3. 5-Aminolevulinate => Porphobilinogen. Reaction R00036 (hemB), as in step 4 of module M00121.
4. Porphobilinogen => Hydroxymethylbilane. Reaction R00084 (hemC), as in step 5 of module M00121.
5. Hydroxymethylbilane => Uroporphyrinogen III. Reaction R03165 (ABXT42_00535), as in step 6 of module M00121.
6. Uroporphyrinogen III => Coproporphyrinogen III. Reaction R03197 (hemE), as in step 7 of module M00121.
7. Coproporphyrinogen III => Coproporphyrin III. Coproporphyrinogen III + 3 Oxygen <=> Coproporphyrin III + 3 Hydrogen peroxide (R04178, EC 1.3.3.15). Catalysed by protoporphyrinogen/coproporphyrinogen III oxidase: hemG.
8. Coproporphyrin III => Fe-coproporphyrin III. Fe-coproporphyrin III + 2 H+ <=> Coproporphyrin III + Fe2+ (R11329, EC 4.99.1.9). Catalysed by protoporphyrin/coproporphyrin ferrochelatase: hemH.
9. Fe-coproporphyrin III => Heme. Reaction R11522.

Cobalamin biosynthesis, aerobic, uroporphyrinogen III => precorrin 2 => cobyrinate a,c-diamide (module M00925, partly present)
1. Uroporphyrinogen III => Precorrin 2. Reaction R03194 (cysG, ABXT42_00540), as in step 6 of module M00846.
2. Precorrin 2 => Precorrin 3A. S-Adenosyl-L-methionine + Precorrin 2 <=> S-Adenosyl-L-homocysteine + Precorrin 3A + H+ (R03948, EC 2.1.1.130). Catalysed by precorrin-2/cobalt-factor-2 C20-methyltransferase: cobI.
3. Precorrin 3A => Precorrin 3B. Reaction R05217.
4. Precorrin 3B => Precorrin 4. Reaction R05180.
5. Precorrin 4 => Precorrin 5. S-Adenosyl-L-methionine + Precorrin 4 <=> S-Adenosyl-L-homocysteine + Precorrin 5 (R05181, EC 2.1.1.133). Catalysed by precorrin-4/cobalt-precorrin-4 C11-methyltransferase: cobM.
6. Precorrin 5 => Precorrin 6X. Reaction R05219.
7. Precorrin 6X => Precorrin 6Y. Precorrin 6Y + NADP+ <=> Precorrin 6X + NADPH + H+ (R05150, EC 1.3.1.54). Catalysed by precorrin-6A/cobalt-precorrin-6A reductase: ABXT42_11165.
8. Precorrin 6Y => Precorrin 8X. 2 S-Adenosyl-L-methionine + Precorrin 6Y <=> 2 S-Adenosyl-L-homocysteine + Precorrin 8X + CO2 (R05149, EC 2.1.1.132). Catalysed by precorrin-6B C5,15-methyltransferase / cobalt-precorrin-6B C5,C15-methyltransferase: cbiE.
9. Precorrin 8X <=> Hydrogenobyrinate (R05177, EC 5.4.99.61). Catalysed by precorrin-8X/cobalt-precorrin-8 methylmutase: ABXT42_11170.
10. Hydrogenobyrinate => Hydrogenobyrinate a,c diamide. Hydrogenobyrinate + 2 L-Glutamine + 2 ATP + 2 H2O <=> Hydrogenobyrinate a,c diamide + 2 Orthophosphate + 2 L-Glutamate + 2 ADP (R05224, EC 6.3.5.9). Catalysed by cobyrinic acid a,c-diamide synthase: ABXT42_11155.
11. Hydrogenobyrinate a,c diamide => Cob(II)yrinate a,c diamide. Hydrogenobyrinate a,c diamide + Cobalt ion + ATP + H2O <=> Cob(II)yrinate a,c diamide + Orthophosphate + ADP + H+ (R05227, EC 6.6.1.2). Catalysed by cobaltochelatase CobN: cobN (ABXT42_11220).

Further reactions
Cob(I)yrinate a,c diamide => Adenosyl cobyrinate a,c diamide. Cob(I)yrinate a,c diamide + ATP <=> Adenosyl cobyrinate a,c diamide + Triphosphate (R05220, EC 2.5.1.17). Catalysed by cob(I)alamin adenosyltransferase: cobO.
Uroporphyrinogen I => Coproporphyrinogen I. Uroporphyrinogen I <=> Coproporphyrinogen I + 4 CO2 (R04972, EC 4.1.1.37). Catalysed by uroporphyrinogen decarboxylase: hemE.
Protoporphyrin => Magnesium protoporphyrin. ATP + Protoporphyrin + Magnesium cation + H2O <=> ADP + Orthophosphate + Magnesium protoporphyrin + 2 H+ (R03877, EC 6.6.1.1). Catalysed by magnesium chelatase subunit I: ABXT42_11145.
Heme => Heme O. Heme + H2O + trans,trans-Farnesyl diphosphate <=> Heme O + Diphosphate (R07411, EC 2.5.1.141). Catalysed by heme o synthase: cyoE (ABXT42_06830).
Heme O => Heme A. Heme O + H2O + 2 Acceptor <=> Heme A + 2 Reduced acceptor (R07412, EC 1.17.99.9). Catalysed by heme a synthase: ABXT42_06835.
Cob(I)alamin => Cobamide coenzyme. ATP + Cob(I)alamin <=> Triphosphate + Cobamide coenzyme (R01492, EC 2.5.1.17). Catalysed by cob(I)alamin adenosyltransferase: cobO.
Cobinamide => Adenosyl cobinamide. ATP + Cobinamide <=> Triphosphate + Adenosyl cobinamide (R07268, EC 2.5.1.17). Catalysed by cob(I)alamin adenosyltransferase: cobO.

Modules complete in this genome
Heme biosynthesis, plants and bacteria, glutamate => heme (M00121)
Cobalamin biosynthesis, cobyrinate a,c-diamide => cobalamin (M00122)
Siroheme biosynthesis, glutamyl-tRNA => siroheme (M00846)
